A pathway in Pan troglodytes.

How the pathway is wired (the order is not curated; it follows the arrows of the diagram):
1. Acetylsalicylic acid -| ptr-mir-126 (MIR126)
2. Acetylsalicylic acid -| hsa-miR-4670-5p
3. Acetylsalicylic acid -| H19 RNA
4. Acetylsalicylic acid -| ptr-mir-26b (MIR26B)
5. Acetylsalicylic acid -| ptr-mir-155 (MIR155)
6. Acetylsalicylic acid -| hsa-miR-21-5p
7. Acetylsalicylic acid -| ptr-mir-32 (MIR32)
8. Acetylsalicylic acid -| ptr-mir-1-1 (MIR1-1)
9. Acetylsalicylic acid -| ptr-mir-98 (MIR98)
10. Acetylsalicylic acid -| ptr-mir-15b (MIR15B)
11. ptr-mir-126 (MIR126) -| PTGS1
12. ptr-mir-126 (MIR126) -| PTGS2
13. hsa-miR-4670-5p -| MVD
14. hsa-miR-4670-5p -| Cell growth and proliferation
15. H19 RNA -| Esteradiol and ERB
16. H19 RNA -| PDK1
17. H19 RNA -| [Glycolysis]
18. ptr-mir-26b (MIR26B) -| ABCC4
19. ptr-mir-155 (MIR155) -| NFKB1
20. ptr-mir-155 (MIR155) -| NOS3
21. hsa-miR-21-5p -| NFKB1
22. hsa-miR-21-5p -| PPARA
23. hsa-miR-21-5p -| PPARA (PMID 28760335)
24. hsa-miR-21-5p -| Metastasis
25. hsa-miR-21-5p -| VEGFA
26. ptr-mir-32 (MIR32) -| ABCC4
27. ptr-mir-32 (MIR32) -| PPARA
28. ptr-mir-1-1 (MIR1-1) -| Cardiac hypertrophy and fibrosis
29. ptr-mir-98 (MIR98) -| WNT1
30. ptr-mir-98 (MIR98) -| Cancer cell stability
31. ptr-mir-98 (MIR98) -| Cancer cell concentration
32. ptr-mir-15b (MIR15B) -> [Apoptosis]
33. ptr-mir-15b (MIR15B) -| Proliferation
34. ptr-mir-15b (MIR15B) -| VEGFA

Members (18): PPARA, MIR32, ABCC4, VEGFA, MVD, PDK1, PTGS2, WNT1, PTGS1, NFKB1, NOS3, MIR26B, MIR155, MIR126, MIR1-1, MIR15B, MIR98, H19

Compounds: Acetylsalicylic acid

This is the pathway: Aspirin and miRNAs
Organism: Pan troglodytes. WikiPathways WP4707.
This pathway was inferred from Homo sapiens pathway WP4707.gpml (WP4707_r142423) with a 85.0% conversion rate.
Classified as: acetylsalicylic acid drug pathway; microRNA pathway

The effects of aspirin on various miRNAs and the downstream impacts on various processes.

Linked pathways: Apoptosis; Glycolysis
Diagram labels: Label
References:
- Chuppa S et al. (2018) MicroRNA-21 regulates peroxisome proliferator-activated receptor alpha, a molecular mechanism of cardiac pathology in Cardiorenal Syndrome Type 4. Kidney Int. PMID 28760335